# glypican signaling pathway

Organism: Ictidomys tridecemlineatus
Source: Rat Genome Database Pathway Ontology annotations
Evidence codes: ISO sequence orthology

Glypicans are heparan sulfate proteoglycans represented by six families in mammals. They impact on a number of signaling pathways; the effect on signaling can be either inhibitory or stimulatory, depending on the context. They also appear to integrate directional cues important for neuronal migration, axon guidance and synapse formation.

Genes annotated directly: ISO from PID (37):
Nrg1 Mdk Gpc2 Gpc3 Tgfbr2 Cripto Pla2g2a Serpinc1 Bmp4 Hck Tgfb3 Flt1 Lama1 Mapk9 Smad2 Tgfb2 Slit2 Fyn Blk Tgfb1 Furin Tgfbr1 Yes1 Src Lyn
Fgf2 Fgfr1 Prnp Vegfa Lck Gpc1 Fgf7 Mapk8 Ptch1 Shh App Fgr

Identifier: PW:0000658
Parent terms: is a proteoglycan signaling pathway
